MapMan bin: Protein homeostasis > ubiquitin-proteasome system > ubiquitin-fold protein conjugation > RUB/NEDD8 conjugation (neddylation) > RUB conjugation E2 protein (RCE1)
Species: Lolium perenne
Database: MapMan bin assignment (PLAZA 5.0)
Identifier: 19.2.2.3.3
Parent bin: Protein homeostasis > ubiquitin-proteasome system > ubiquitin-fold protein conjugation > RUB/NEDD8 conjugation (neddylation)

Genes assigned to this bin (2):
- V3.Lp_chr5_0G11332
- V3.Lp_chr7_0.1G5958
